A KEGG organism pathway
Organism: Acidithiobacillus sp. YTS05 (Prokaryotes > Bacteria > other Pseudomonadota > Acidithiobacillus)
The steps and any description are KEGG's general ones. This genome's genes are matched to them by orthology.

Reaction sequence 1
(1) 5-Phospho-alpha-D-ribose 1-diphosphate + L-Glutamine => 5-Phosphoribosylamine. 5-Phosphoribosylamine + Diphosphate + L-Glutamate <=> L-Glutamine + 5-Phospho-alpha-D-ribose 1-diphosphate + H2O (R01072, EC 2.4.2.14). Catalysed by amidophosphoribosyltransferase: purF (MQE22_07685).
(2) 5-Phosphoribosylamine => 5'-Phosphoribosylglycinamide. ATP + 5-Phosphoribosylamine + Glycine <=> ADP + Orthophosphate + 5'-Phosphoribosylglycinamide (R04144, EC 6.3.4.13). Catalysed by phosphoribosylamine---glycine ligase: purD (MQE22_04100).
(3) 5'-Phosphoribosylglycinamide => 5'-Phosphoribosyl-N-formylglycinamide. 10-Formyltetrahydrofolate + 5'-Phosphoribosylglycinamide <=> Tetrahydrofolate + 5'-Phosphoribosyl-N-formylglycinamide (R04325, EC 2.1.2.2). Catalysed by phosphoribosylglycinamide formyltransferase 1: purN (MQE22_03525). Alternatively: Formate + ATP + 5'-Phosphoribosylglycinamide <=> ADP + Orthophosphate + 5'-Phosphoribosyl-N-formylglycinamide (R06974, EC 6.3.1.21). Catalysed by phosphoribosylglycinamide formyltransferase 2: purT (MQE22_09020).
(4) 5'-Phosphoribosyl-N-formylglycinamide => 2-(Formamido)-N1-(5'-phosphoribosyl)acetamidine. ATP + 5'-Phosphoribosyl-N-formylglycinamide + L-Glutamine + H2O <=> ADP + Orthophosphate + 2-(Formamido)-N1-(5'-phosphoribosyl)acetamidine + L-Glutamate (R04463, EC 6.3.5.3). Catalysed by phosphoribosylformylglycinamidine synthase: purL (MQE22_07870).
(5) 2-(Formamido)-N1-(5'-phosphoribosyl)acetamidine => Aminoimidazole ribotide. ATP + 2-(Formamido)-N1-(5'-phosphoribosyl)acetamidine <=> ADP + Orthophosphate + Aminoimidazole ribotide (R04208, EC 6.3.3.1). Catalysed by phosphoribosylformylglycinamidine cyclo-ligase: purM (MQE22_03530).
(6) Aminoimidazole ribotide => 5-Carboxyamino-1-(5-phospho-D-ribosyl)imidazole. ATP + Aminoimidazole ribotide + HCO3- <=> ADP + Orthophosphate + 5-Carboxyamino-1-(5-phospho-D-ribosyl)imidazole (R07404, EC 6.3.4.18). Catalysed by 5-(carboxyamino)imidazole ribonucleotide synthase: MQE22_11140.
(7) 5-Carboxyamino-1-(5-phospho-D-ribosyl)imidazole <=> 1-(5-Phospho-D-ribosyl)-5-amino-4-imidazolecarboxylate (R07405, EC 5.4.99.18). Catalysed by 5-(carboxyamino)imidazole ribonucleotide mutase: purE (MQE22_11145).
(8) 1-(5-Phospho-D-ribosyl)-5-amino-4-imidazolecarboxylate <=> 1-(5'-Phosphoribosyl)-5-amino-4-(N-succinocarboxamide)-imidazole. ATP + 1-(5-Phospho-D-ribosyl)-5-amino-4-imidazolecarboxylate + L-Aspartate <=> ADP + Orthophosphate + 1-(5'-Phosphoribosyl)-5-amino-4-(N-succinocarboxamide)-imidazole (R04591, EC 6.3.2.6). Catalysed by phosphoribosylaminoimidazole-succinocarboxamide synthase: MQE22_07875.
(9) 1-(5'-Phosphoribosyl)-5-amino-4-(N-succinocarboxamide)-imidazole <=> 1-(5'-Phosphoribosyl)-5-amino-4-imidazolecarboxamide. 1-(5'-Phosphoribosyl)-5-amino-4-(N-succinocarboxamide)-imidazole <=> Fumarate + 1-(5'-Phosphoribosyl)-5-amino-4-imidazolecarboxamide (R04559, EC 4.3.2.2). Catalysed by adenylosuccinate lyase: purB (MQE22_07880).
(10) 1-(5'-Phosphoribosyl)-5-amino-4-imidazolecarboxamide => 1-(5'-Phosphoribosyl)-5-formamido-4-imidazolecarboxamide. 10-Formyltetrahydrofolate + 1-(5'-Phosphoribosyl)-5-amino-4-imidazolecarboxamide <=> Tetrahydrofolate + 1-(5'-Phosphoribosyl)-5-formamido-4-imidazolecarboxamide (R04560, EC 2.1.2.3). Catalysed by phosphoribosylaminoimidazolecarboxamide formyltransferase / IMP cyclohydrolase: purH (MQE22_04105).
(11) 1-(5'-Phosphoribosyl)-5-formamido-4-imidazolecarboxamide <=> IMP. IMP + H2O <=> 1-(5'-Phosphoribosyl)-5-formamido-4-imidazolecarboxamide (R01127, EC 3.5.4.10). Catalysed by phosphoribosylaminoimidazolecarboxamide formyltransferase / IMP cyclohydrolase: purH.

Reaction sequence 2
(1) IMP => Xanthosine 5'-phosphate. IMP + NAD+ + H2O <=> Xanthosine 5'-phosphate + NADH + H+ (R01130, EC 1.1.1.205). Catalysed by IMP dehydrogenase: guaB (MQE22_04235).
(2) Xanthosine 5'-phosphate => GMP. ATP + Xanthosine 5'-phosphate + Ammonia <=> AMP + Diphosphate + GMP (R01230, EC 6.3.5.2). Catalysed by GMP synthase (glutamine-hydrolysing): guaA (MQE22_04240). Alternatively: ATP + Xanthosine 5'-phosphate + L-Glutamine + H2O <=> AMP + Diphosphate + GMP + L-Glutamate (R01231, EC 6.3.5.2). Catalysed by GMP synthase (glutamine-hydrolysing): guaA.
(3) GMP <=> GDP. ATP + GMP <=> ADP + GDP (R00332, EC 2.7.4.8). Catalysed by guanylate kinase: gmk (MQE22_03215).
(4) GDP <=> GTP. ATP + GDP <=> ADP + GTP (R00330, EC 2.7.4.6). Catalysed by nucleoside-diphosphate kinase: ndk (MQE22_07295).

Reaction sequence 3
(1) IMP => N6-(1,2-Dicarboxyethyl)-AMP. GTP + IMP + L-Aspartate <=> GDP + Orthophosphate + N6-(1,2-Dicarboxyethyl)-AMP (R01135, EC 6.3.4.4). Catalysed by adenylosuccinate synthase: MQE22_07175.
(2) N6-(1,2-Dicarboxyethyl)-AMP => AMP. N6-(1,2-Dicarboxyethyl)-AMP <=> Fumarate + AMP (R01083, EC 4.3.2.2). Catalysed by adenylosuccinate lyase: purB.
(3) AMP <=> ADP. ATP + AMP <=> 2 ADP (R00127, EC 2.7.4.3). Catalysed by adenylate kinase: MQE22_02020.
(4) ADP <=> ATP. ATP + NDP <=> ADP + Nucleoside triphosphate (R00331, EC 2.7.4.6). Catalysed by nucleoside-diphosphate kinase: ndk.

Reaction sequence 4
(1) ADP => dADP. dADP + Thioredoxin disulfide + H2O <=> Thioredoxin + ADP (R02017, EC 1.17.4.1). Catalysed by ribonucleoside-diphosphate reductase alpha chain: MQE22_10965; ribonucleoside-diphosphate reductase beta chain: MQE22_10970.
(2) dADP <=> dATP. ATP + dADP <=> ADP + dATP (R01137, EC 2.7.4.6). Catalysed by nucleoside-diphosphate kinase: ndk.
(3) New starting compound: GDP => dGDP. dGDP + Thioredoxin disulfide + H2O <=> GDP + Thioredoxin (R02019, EC 1.17.4.1). Catalysed by ribonucleoside-diphosphate reductase alpha chain: MQE22_10965; ribonucleoside-diphosphate reductase beta chain: MQE22_10970.
(4) dGDP <=> dGTP. ATP + dGDP <=> ADP + dGTP (R01857, EC 2.7.4.6). Catalysed by nucleoside-diphosphate kinase: ndk.
(5) New starting compound: CDP => dCDP. dCDP + Thioredoxin disulfide + H2O <=> Thioredoxin + CDP (R02024, EC 1.17.4.1). Catalysed by ribonucleoside-diphosphate reductase alpha chain: MQE22_10965; ribonucleoside-diphosphate reductase beta chain: MQE22_10970.
(6) dCDP => dCTP. ATP + dCDP <=> ADP + dCTP (R02326, EC 2.7.4.6). Catalysed by nucleoside-diphosphate kinase: ndk.
(7) New starting compound: UDP => dUDP. dUDP + Thioredoxin disulfide + H2O <=> Thioredoxin + UDP (R02018, EC 1.17.4.1). Catalysed by ribonucleoside-diphosphate reductase alpha chain: MQE22_10965; ribonucleoside-diphosphate reductase beta chain: MQE22_10970.
(8) dUDP => dUTP. ATP + dUDP <=> ADP + dUTP (R02331, EC 2.7.4.6). Catalysed by nucleoside-diphosphate kinase: ndk.

Reaction sequence 5 (genes listed for only part of it)
(1) AMP => IMP. Reaction R00181. No gene is listed for this step.
(2) IMP => Inosine. IMP + H2O <=> Inosine + Orthophosphate (R01126, EC 3.1.3.5). Catalysed by 5'-nucleotidase: MQE22_08750; 5'/3'-nucleotidase: surE (MQE22_01030).
(3) From the substrate of step 1: AMP => Adenosine. AMP + H2O <=> Adenosine + Orthophosphate (R00183, EC 3.1.3.5). Catalysed by 5'-nucleotidase: MQE22_08750; 5'/3'-nucleotidase: surE.
(4) Adenosine => Inosine. Adenosine + H2O <=> Inosine + Ammonia (R01560, EC 3.5.4.4). Catalysed by purine-nucleoside/S-methyl-5'-thioadenosine phosphorylase / adenosine deaminase: pgeF (MQE22_02415).
(5) Inosine <=> Hypoxanthine. Inosine + Orthophosphate <=> Hypoxanthine + alpha-D-Ribose 1-phosphate (R01863, EC 2.4.2.1). Catalysed by purine-nucleoside/S-methyl-5'-thioadenosine phosphorylase / adenosine deaminase: pgeF.
(6) Hypoxanthine => Xanthine. Reaction R01768 or R01769. No gene is listed for this step.
(7) Xanthine => Urate. Reaction R02103 or R02107. No gene is listed for this step.

Reaction sequence 6 (genes listed for only part of it)
(1) GMP => Guanosine. GMP + H2O <=> Guanosine + Orthophosphate (R01227, EC 3.1.3.5). Catalysed by 5'-nucleotidase: MQE22_08750; 5'/3'-nucleotidase: surE.
(2) Guanosine <=> Guanine. Guanosine + Orthophosphate <=> Guanine + alpha-D-Ribose 1-phosphate (R02147, EC 2.4.2.1). Catalysed by purine-nucleoside/S-methyl-5'-thioadenosine phosphorylase / adenosine deaminase: pgeF.
(3) Guanine => Xanthine. Reaction R01676. No gene is listed for this step.
(4) Xanthine => Urate. Reaction R02103 or R02107. No gene is listed for this step.

Further reactions
* D-Ribose 5-phosphate => 5-Phospho-alpha-D-ribose 1-diphosphate. ATP + D-Ribose 5-phosphate <=> AMP + 5-Phospho-alpha-D-ribose 1-diphosphate (R01049, EC 2.7.6.1). Catalysed by ribose-phosphate pyrophosphokinase: MQE22_00950.
* Adenine => Hypoxanthine. Adenine + H2O <=> Hypoxanthine + Ammonia (R01244, EC 3.5.4.2). Catalysed by adenine deaminase: MQE22_10560.
* Hypoxanthine => IMP. IMP + Diphosphate <=> Hypoxanthine + 5-Phospho-alpha-D-ribose 1-diphosphate (R01132, EC 2.4.2.8). Catalysed by hypoxanthine phosphoribosyltransferase: MQE22_10325.
* dAMP <=> dADP. ATP + dAMP <=> ADP + dADP (R01547, EC 2.7.4.3). Catalysed by adenylate kinase: MQE22_02020.
* dAMP <=> Deoxyadenosine. dAMP + H2O <=> Deoxyadenosine + Orthophosphate (R02088, EC 3.1.3.5). Catalysed by 5'-nucleotidase: MQE22_08750; 5'/3'-nucleotidase: surE.
* Adenosine <=> AMP. ATP + Adenosine <=> ADP + AMP (R00185, EC 2.7.1.20). Catalysed by adenosine kinase: MQE22_01240.
* Adenosine <=> Adenine. Adenosine + Orthophosphate <=> Adenine + alpha-D-Ribose 1-phosphate (R01561, EC 2.4.2.1). Catalysed by purine-nucleoside/S-methyl-5'-thioadenosine phosphorylase / adenosine deaminase: pgeF.
* Xanthine => Xanthosine 5'-phosphate. Xanthosine 5'-phosphate + Diphosphate <=> Xanthine + 5-Phospho-alpha-D-ribose 1-diphosphate (R02142, EC 2.4.2.8). Catalysed by hypoxanthine phosphoribosyltransferase: MQE22_10325.
* Xanthosine 5'-phosphate => Xanthosine. Xanthosine 5'-phosphate + H2O <=> Xanthosine + Orthophosphate (R02719, EC 3.1.3.5). Catalysed by 5'-nucleotidase: MQE22_08750; 5'/3'-nucleotidase: surE.
* (S)-Ureidoglycolate <=> Urea + Glyoxylate. (S)-Ureidoglycolate <=> Glyoxylate + Urea (R00776, EC 4.3.2.3). Catalysed by ureidoglycolate lyase: MQE22_10550.
* Guanine => GMP. GMP + Diphosphate <=> Guanine + 5-Phospho-alpha-D-ribose 1-diphosphate (R01229, EC 2.4.2.8). Catalysed by hypoxanthine phosphoribosyltransferase: MQE22_10325.
* dGTP => dGMP. dGTP + H2O <=> dGMP + Diphosphate (R01855, EC 3.6.1.-). Catalysed by XTP/dITP diphosphohydrolase: rdgB (MQE22_04940).
* dGMP <=> Deoxyguanosine. dGMP + H2O <=> Deoxyguanosine + Orthophosphate (R01968, EC 3.1.3.5). Catalysed by 5'-nucleotidase: MQE22_08750; 5'/3'-nucleotidase: surE.
* dGMP <=> dGDP. ATP + dGMP <=> ADP + dGDP (R02090, EC 2.7.4.8). Catalysed by guanylate kinase: gmk.
* N6-Succino-2-amino-2'-deoxyadenylate => dZMP. N6-Succino-2-amino-2'-deoxyadenylate <=> dZMP + Fumarate (R12851, EC 4.3.2.2). Catalysed by adenylosuccinate lyase: purB.
* dZMP => dZDP. dZMP + ATP <=> dZDP + ADP (R12852, EC 2.7.4.8). Catalysed by guanylate kinase: gmk.
* dZDP => dZTP. dZDP + ATP <=> dZTP + ADP (R12853, EC 2.7.4.6). Catalysed by nucleoside-diphosphate kinase: ndk.
* dGTP => Deoxyguanosine. dGTP + H2O <=> Deoxyguanosine + Triphosphate (R01856, EC 3.1.5.1). Catalysed by dGTPase: MQE22_03785.
* GTP => Guanosine 3'-diphosphate 5'-triphosphate. ATP + GTP <=> AMP + Guanosine 3'-diphosphate 5'-triphosphate (R00429, EC 2.7.6.5). Catalysed by GTP diphosphokinase / guanosine-3',5'-bis(diphosphate) 3'-diphosphatase: MQE22_03225.
* Guanosine 3'-diphosphate 5'-triphosphate <=> Guanosine 3',5'-bis(diphosphate). Guanosine 3'-diphosphate 5'-triphosphate + H2O <=> Guanosine 3',5'-bis(diphosphate) + Orthophosphate (R03409, EC 3.6.1.11, 3.6.1.40). Catalysed by exopolyphosphatase / guanosine-5'-triphosphate,3'-diphosphate pyrophosphatase: MQE22_07425.
* Guanosine 3',5'-bis(diphosphate) <=> GDP. Guanosine 3',5'-bis(diphosphate) + H2O <=> GDP + Diphosphate (R00336, EC 3.1.7.2). Catalysed by GTP diphosphokinase / guanosine-3',5'-bis(diphosphate) 3'-diphosphatase: MQE22_03225.
* IDP <=> ITP. ATP + IDP <=> ADP + ITP (R00722, EC 2.7.4.6). Catalysed by nucleoside-diphosphate kinase: ndk.
* ITP => IMP. ITP + H2O <=> IMP + Diphosphate (R00720, EC 3.6.1.66). Catalysed by XTP/dITP diphosphohydrolase: rdgB.
* alpha-D-Ribose 1-phosphate <=> D-Ribose 5-phosphate (R01057, EC 5.4.2.2). Catalysed by phosphoglucomutase: MQE22_01660.
* XTP => Xanthosine 5'-phosphate. XTP + H2O <=> Xanthosine 5'-phosphate + Diphosphate (R02720, EC 3.6.1.66). Catalysed by XTP/dITP diphosphohydrolase: rdgB.
* dIDP <=> dITP. ATP + dIDP <=> ADP + dITP (R03530, EC 2.7.4.6). Catalysed by nucleoside-diphosphate kinase: ndk.
* dITP => 2'-Deoxyinosine 5'-phosphate. dITP + H2O <=> 2'-Deoxyinosine 5'-phosphate + Diphosphate (R03531, EC 3.6.1.66). Catalysed by XTP/dITP diphosphohydrolase: rdgB.
* 2',3'-Cyclic AMP => 3'-AMP. 2',3'-Cyclic AMP + H2O <=> 3'-AMP (R03537, EC 3.1.4.16). Catalysed by 2',3'-cyclic-nucleotide 2'-phosphodiesterase: MQE22_03040.
* 3'-AMP => Adenosine. 3'-AMP + H2O <=> Adenosine + Orthophosphate (R01562, EC 3.1.3.6). Catalysed by 5'/3'-nucleotidase: surE.
* 2',3'-Cyclic GMP => Guanosine 3'-phosphate. 2',3'-Cyclic GMP + H2O <=> Guanosine 3'-phosphate (R05135, EC 3.1.4.16). Catalysed by 2',3'-cyclic-nucleotide 2'-phosphodiesterase: MQE22_03040.
* Guanosine 3'-phosphate => Guanosine. Guanosine 3'-phosphate + H2O <=> Guanosine + Orthophosphate (R02148, EC 3.1.3.6). Catalysed by 5'/3'-nucleotidase: surE.
* Sulfate => Adenylyl sulfate. ATP + Sulfate <=> Diphosphate + Adenylyl sulfate (R00529, EC 2.7.7.4). Catalysed by sulfate adenylyltransferase: sat (MQE22_04115).

Name of this pathway: Purine metabolism - Acidithiobacillus sp. YTS05
KEGG pathway aciy00230
Class: Metabolism > Nucleotide metabolism

Modules complete in this genome
* De novo purine biosynthesis, PRPP + glutamine => IMP (M00048)
* Adenine ribonucleotide biosynthesis, IMP => ADP,ATP (M00049)
* Guanine ribonucleotide biosynthesis, IMP => GDP,GTP (M00050)
* Deoxyribonucleotide biosynthesis, ADP/GDP/CDP/UDP => dATP/dGTP/dCTP/dUTP (M00053)
* PRPP biosynthesis, ribose-5P => PRPP (M00005)
